Organism: Glycine max
Source: MapMan bin assignment (MapMan store resource 533)

Poly(A) polymerase activity (13):
glyma.05g242500, LOC100527139, LOC100527545, LOC100783237, LOC100784473, LOC100789721, LOC100791351, LOC100798218, LOC100802620, LOC100809403, LOC100815801, LOC100816915, LOC100819294

Cleavage and Specificity Factor (CPSF) complex (23):
- LOC100810420 (uncharacterized LOC100810420)
- LOC100779360 (uncharacterized LOC100779360)
- LOC100777002 (cleavage and polyadenylation specificity factor subunit 2)
- LOC100802826 (30-kDa cleavage and polyadenylation specificity factor 30)
- LOC100801803 (cleavage and polyadenylation specificity factor subunit 1)
- LOC100813876 (cleavage and polyadenylation specificity factor subunit 3-I)
- LOC100796817 (cleavage and polyadenylation specificity factor subunit 2)
- LOC100814997 (cleavage and polyadenylation specificity factor subunit 3-II)
- glyma.u039600
- LOC100787159 (30-kDa cleavage and polyadenylation specificity factor 30)
- LOC100799266 (FIP1[V]-like protein)
- LOC100306388 (uncharacterized LOC100306388)
- LOC100798536 (E3 ubiquitin ligase PQT3-like)
- LOC100803769 (FIP1[V]-like protein)
- LOC100808703 (E3 ubiquitin ligase PQT3-like)
- glyma.11g170700
- LOC100788493 (flowering time control protein FY)
- LOC100789876 (uncharacterized LOC100789876)
- LOC100791889 (flowering time control protein FY)
- glyma.11g171100
- LOC100776979 (uncharacterized LOC100776979)
- LOC100806136 (cleavage and polyadenylation specificity factor subunit 3-I)
- LOC100785543 (cleavage and polyadenylation specificity factor subunit 1)

Cleavage Stimulatory Factor (CstF) complex (8):
glyma.04g160300 LOC100794399 LOC100799377 LOC100801770 LOC100806489 LOC100809908 LOC100811481 LOC548018

Cleavage Factor I (CF-Im) complex (9):
LOC100813510, LOC100306068, LOC100811056, LOC100791216, LOC100782869, glyma.02g193600, LOC100813702, LOC100813748, glyma.10g236700

Cleavage Factor II (CF-IIm) complex (9):
- glyma.20g242900
- LOC100780061 (protein CLP1 homolog)
- LOC100787354 (polyadenylation and cleavage factor homolog 4)
- LOC100788958 (polyadenylation and cleavage factor homolog 4)
- LOC100794796 (polyadenylation and cleavage factor homolog 4)
- LOC100807857 (polyadenylation and cleavage factor homolog 4)
- LOC100811629 (polyadenylation and cleavage factor homolog 4)
- LOC102662278 (polyadenylation and cleavage factor homolog 4-like)
- LOC102662711 (polyadenylation and cleavage factor homolog 4)

MapMan bin: RNA processing > RNA modification > mRNA polyadenylation
Identifier: 16.2.2
Parent bin: RNA processing > RNA modification
Child terms with annotated genes: RNA processing > RNA modification > mRNA polyadenylation > poly(A) RNA polymerase activity (13); RNA processing > RNA modification > mRNA polyadenylation > Cleavage and Polyadenylation Specificity Factor (CPSF) complex (23); RNA processing > RNA modification > mRNA polyadenylation > Cleavage Stimulatory Factor (CstF) complex (8); RNA processing > RNA modification > mRNA polyadenylation > Cleavage Factor I (CF-Im) complex (9); RNA processing > RNA modification > mRNA polyadenylation > Cleavage Factor II (CF-IIm) complex (9)
